Organism: Klebsiella michiganensis KCTC 1686. Proteins placed by automatic annotation (unreviewed entries).

Sub-pathway: 4-methyl-5-(2-phosphoethyl)-thiazole from 5-(2-hydroxyethyl)-4-methylthiazole
Step 1 of 1: hydroxyethylthiazole kinase (EC 2.7.1.50). Genes: thiM (KOX_25510, A0A0H3HH34)
  5-(2-hydroxyethyl)-4-methylthiazole + ATP = 4-methyl-5-(2-phosphooxyethyl)-thiazole + ADP + H(+) [RHEA:24212]

Sub-pathway: thiamine phosphate from 4-amino-2-methyl-5-diphosphomethylpyrimidine and 4-methyl-5-(2-phosphoethyl)-thiazole
Step 1 of 1: thiamine phosphate synthase (EC 2.5.1.3). Genes: thiE (KOX_07960, A0A0H3HAE7)
  4-methyl-5-(2-phosphooxyethyl)-thiazole + 4-amino-2-methyl-5-(diphosphooxymethyl)pyrimidine + H(+) = thiamine phosphate + diphosphate [RHEA:22328]
  2-[(2R,5Z)-2-carboxy-4-methylthiazol-5(2H)-ylidene]ethyl phosphate + 4-amino-2-methyl-5-(diphosphooxymethyl)pyrimidine + 2 H(+) = thiamine phosphate + CO2 + diphosphate [RHEA:47844]
  2-(2-carboxy-4-methylthiazol-5-yl)ethyl phosphate + 4-amino-2-methyl-5-(diphosphooxymethyl)pyrimidine + 2 H(+) = thiamine phosphate + CO2 + diphosphate [RHEA:47848]

Sub-pathway: thiamine phosphate from thiamine
Step 1 of 1: thiamine kinase (EC 2.7.1.89). Genes: thiK (KOX_17355, A0A0H3H9Z3)
  thiamine + ATP = thiamine phosphate + ADP + H(+) [RHEA:12012]

Sub-pathway: thiamine diphosphate from thiamine phosphate
Step 1 of 1: thiamine-phosphate kinase (EC 2.7.4.16). Genes: thiL (KOX_12590, A0A0H3H6T7)
  thiamine phosphate + ATP = thiamine diphosphate + ADP [RHEA:15913]

Not placed at a step:
Member: tRNA uracil 4-sulfurtransferase (EC 2.8.1.4). Genes: thiI (KOX_12620, A0A0H3HCW2)
  [ThiI sulfur-carrier protein]-S-sulfanyl-L-cysteine + a uridine in tRNA + 2 reduced [2Fe-2S]-[ferredoxin] + ATP + H(+) = [ThiI sulfur-carrier protein]-L-cysteine + a 4-thiouridine in tRNA + 2 oxidized [2Fe-2S]-[ferredoxin] + AMP + diphosphate [RHEA:24176]
  [ThiS sulfur-carrier protein]-C-terminal Gly-Gly-AMP + S-sulfanyl-L-cysteinyl-[cysteine desulfurase] + AH2 = [ThiS sulfur-carrier protein]-C-terminal-Gly-aminoethanethioate + L-cysteinyl-[cysteine desulfurase] + A + AMP + 2 H(+) [RHEA:43340]
Member: phosphomethylpyrimidine synthase (EC 4.1.99.17). Genes: thiC (KOX_07965, A0A0H3H1Q2)
  5-amino-1-(5-phospho-beta-D-ribosyl)imidazole + S-adenosyl-L-methionine = 4-amino-2-methyl-5-(phosphooxymethyl)pyrimidine + CO + 5'-deoxyadenosine + formate + L-methionine + 3 H(+) [RHEA:24840]
Member: thiazole synthase (EC 2.8.1.10). Genes: thiG (KOX_07945, A0A0H3H6N8)
  [ThiS sulfur-carrier protein]-C-terminal-Gly-aminoethanethioate + 2-iminoacetate + 1-deoxy-D-xylulose 5-phosphate = [ThiS sulfur-carrier protein]-C-terminal Gly-Gly + 2-[(2R,5Z)-2-carboxy-4-methylthiazol-5(2H)-ylidene]ethyl phosphate + 2 H2O + H(+) [RHEA:26297]
Member: aminopyrimidine aminohydrolase (EC 3.5.99.2). Genes: KOX_20695 (A0A0H3HBQ6)
  4-amino-5-aminomethyl-2-methylpyrimidine + H2O = 4-amino-5-hydroxymethyl-2-methylpyrimidine + NH4(+) [RHEA:31799]
  thiamine + H2O = 5-(2-hydroxyethyl)-4-methylthiazole + 4-amino-5-hydroxymethyl-2-methylpyrimidine + H(+) [RHEA:17509]
Other members. Genes: KOX_25505 (A0A0H3HC80)

Pathway: thiamine diphosphate biosynthesis (cofactor biosynthesis) in Klebsiella michiganensis KCTC 1686.
